Mismatch repair - Marinomonas profundi
KEGG pathway mprf03430
Organism: Marinomonas profundi (Prokaryotes > Bacteria > other Gammaproteobacteria > Marinomonas)
Genes are placed on KEGG's reference pathway by orthology. The organism may not use every step.
Class: Genetic Information Processing > Replication and repair

DNA mismatch repair (MMR) is a highly conserved biological pathway that plays a key role in maintaining genomic stability. MMR corrects DNA mismatches generated during DNA replication, thereby preventing mutations from becoming permanent in dividing cells. MMR also suppresses homologous recombination and was recently shown to play a role in DNA damage signaling. Defects in MMR are associated with genome-wide instability, predisposition to certain types of cancer including HNPCC, resistance to certain chemotherapeutic agents, and abnormalities in meiosis and sterility in mammalian systems. The Escherichia coli MMR pathway has been extensively studied and is well characterized. In E. coli, the mismatch-activated MutS-MutL-ATP complex licenses MutH to incise the nearest unmethylated GATC sequence. UvrD and an exonuclease generate a gap. This gap is filled by pol III and DNA ligase. The GATC sites are then methylated by Dam. Several human MMR proteins have been identified based on their homology to E. coli MMR proteins. These include human homologs of MutS and MutL. Although E. coli MutS and MutL proteins are homodimers, human MutS and MutL homologs are heterodimers. The role of hemimethylated dGATC sites as a signal for strand discrimination is not conserved from E. coli to human. Human MMR is presumed to be nick-directed in vivo, and is thought to discriminate daughter and template strands using a strand-specific nick.

Genes:
* mutS (J8N69_04740): DNA mismatch repair protein MutS [K03555]
* mutL (J8N69_14520): DNA mismatch repair endonuclease MutL [K03572]
* uvrD (J8N69_07750): DNA helicase II [K03657; EC 5.6.2.4]
* J8N69_16985: ATP-dependent helicase [K03657; EC 5.6.2.4]
* sbcB (J8N69_00215): exodeoxyribonuclease I [K01141; EC 3.1.11.1]
* J8N69_10505: exodeoxyribonuclease VII large subunit [K03601; EC 3.1.11.6]
* J8N69_03255: exodeoxyribonuclease VII small subunit [K03602; EC 3.1.11.6]
* recJ (J8N69_04870): single-stranded-DNA-specific exonuclease RecJ [K07462; EC 3.1.-.-]
* ssb (J8N69_06895): single-stranded DNA-binding protein [K03111]
* dnaE (J8N69_01830): DNA polymerase III subunit alpha [K02337; EC 2.7.7.7]
* dnaN (J8N69_07955): DNA polymerase III subunit beta [K02338; EC 2.7.7.7]
* dnaX (J8N69_15190): DNA polymerase III subunit gamma/tau [K02343; EC 2.7.7.7]
* holA (J8N69_00810): DNA polymerase III subunit delta [K02340; EC 2.7.7.7]
* holB (J8N69_15795): DNA polymerase III subunit delta' [K02341; EC 2.7.7.7]
* dnaQ (J8N69_00840): DNA polymerase III subunit epsilon [K02342; EC 2.7.7.7]
* J8N69_07360: 3'-5' exonuclease [K02342; EC 2.7.7.7]
* J8N69_10275: 3'-5' exonuclease [K02342; EC 2.7.7.7]
* ligA (J8N69_03440): NAD-dependent DNA ligase LigA [K01972; EC 6.5.1.2]
